Organism: Thamnidium elegans. Proteins placed by automatic annotation (unreviewed entries).

Member: galactokinase (EC 2.7.1.6). Genes: INT48_006453 (A0A8H7VSX6)
  alpha-D-galactose + ATP = alpha-D-galactose 1-phosphate + ADP + H(+) [RHEA:13553]
Member: UDP-glucose--hexose-1-phosphate uridylyltransferase (EC 2.7.7.12). Genes: INT48_004952 (A0A8H7SWB0)
  alpha-D-galactose 1-phosphate + UDP-alpha-D-glucose = alpha-D-glucose 1-phosphate + UDP-alpha-D-galactose [RHEA:13989]
Member: UDP-glucose 4-epimerase (EC 5.1.3.2). Genes: INT48_008557 (A0A8H7SWG8)
  UDP-alpha-D-glucose = UDP-alpha-D-galactose [RHEA:22168]

Pathway: galactose metabolism (carbohydrate metabolism) in Thamnidium elegans.
